A KEGG organism pathway
Organism: Clostridium cf. saccharolyticum K10 (Prokaryotes > Bacteria > Clostridia > Lacrimispora)
The steps and any description are KEGG's general ones. This genome's genes are matched to them by orthology.

Reaction sequence 1 (genes listed for only part of it):
1) Pyruvate => (R)-2-Methylmalate. Reaction R07399. No gene is listed for this step.
2) (R)-2-Methylmalate <=> 2-Methylmaleate. (R)-2-Methylmalate <=> 2-Methylmaleate + H2O (R03896, EC 4.2.1.35). Catalysed by 3-isopropylmalate/(R)-2-methylmalate dehydratase large subunit: CLS_19590; 3-isopropylmalate/(R)-2-methylmalate dehydratase small subunit: CLS_19600.
3) 2-Methylmaleate <=> D-erythro-3-Methylmalate. 2-Methylmaleate + H2O <=> D-erythro-3-Methylmalate (R03898, EC 4.2.1.35). Catalysed by 3-isopropylmalate/(R)-2-methylmalate dehydratase large subunit: CLS_19590; 3-isopropylmalate/(R)-2-methylmalate dehydratase small subunit: CLS_19600.
4) D-erythro-3-Methylmalate <=> 2-Oxobutanoate. 2-Oxobutanoate + CO2 + NADH + H+ <=> D-erythro-3-Methylmalate + NAD+ (R00994, EC 1.1.1.85). Catalysed by 3-isopropylmalate dehydrogenase: CLS_14060.

Further reactions:
- Pyruvate => (S)-2-Acetolactate. (S)-2-Acetolactate + CO2 <=> 2 Pyruvate (R00226, EC 2.2.1.6). Catalysed by acetolactate synthase I/II/III large subunit: CLS_02720, CLS_14090; acetolactate synthase I/III small subunit: CLS_19560.

Name of this pathway: C5-Branched dibasic acid metabolism - Clostridium cf. saccharolyticum K10
KEGG pathway cso00660
Class: Metabolism > Carbohydrate metabolism
